A KEGG organism pathway
Organism: Corynebacterium vitaeruminis (Prokaryotes > Bacteria > Actinomycetota > Corynebacterium)
Genes are placed on KEGG's reference pathway by orthology. The organism may not use every step.

Genes
- B843_05820: undecaprenyl-phosphate alpha-N-acetylglucosaminyltransferase [K02851; EC 2.7.8.33, 2.7.8.35]
- B843_10710: Serine acetyltransferase [K00640; EC 2.3.1.30]

This pathway is Exopolysaccharide biosynthesis - Corynebacterium vitaeruminis.
KEGG pathway cvt00543
Class: Metabolism > Glycan biosynthesis and metabolism
